UDP-alpha-D-glucuronate biosynthesis in Rhizophagus irregularis DAOM 197198w

Class: Nucleotide-sugar biosynthesis. Proteins placed by automatic annotation (unreviewed entries).

Sub-pathway: UDP-alpha-D-glucuronate from UDP-alpha-D-glucose
Step 1 of 1: UDP-glucose 6-dehydrogenase (EC 1.1.1.22). Genes: RirG_081670 (A0A015JNF5)
  UDP-alpha-D-glucose + 2 NAD(+) + H2O = UDP-alpha-D-glucuronate + 2 NADH + 3 H(+) [RHEA:23596]
